MapMan bin: Multi-process regulation > retrograde signalling > organellar-signalling mediator (RCD1)
Species: Arabidopsis thaliana
Database: MapMan bin assignment (MapMan store resource 532)
Identifier: 27.15.3
Parent bin: Multi-process regulation > retrograde signalling

Genes assigned to this bin (2):
- SRO1 (uncharacterized protein)
- RCD1 (WWE protein-protein interaction domain protein family)
